Pathway: Exopolysaccharide biosynthesis - Rhodoblastus sp. SSC7
KEGG pathway rhj00543
Organism: Rhodoblastus sp. SSC7 (Prokaryotes > Bacteria > Alphaproteobacteria > Rhodoblastus)
Projected from a reference pathway through KEGG orthologs, so not all of it need apply to this organism.
Only part of this genome's gene assignments is listed here.
Class: Metabolism > Glycan biosynthesis and metabolism

[Genes]
  cysE (HZY79_10045): serine O-acetyltransferase [K00640; EC 2.3.1.30]
